# Biotin metabolism - Sulfitobacter pontiacus
KEGG pathway spot00780
Organism: Sulfitobacter pontiacus (Prokaryotes > Bacteria > Alphaproteobacteria > Sulfitobacter)
Projected from a reference pathway through KEGG orthologs, so not all of it need apply to this organism.
Only part of this genome's gene assignments is listed here.
Class: Metabolism > Metabolism of cofactors and vitamins

Pimeloyl-ACP biosynthesis, BioC-BioH pathway, malonyl-ACP => pimeloyl-ACP (module M00572, partly present)
1) Malonyl-[acyl-carrier protein] => Malonyl-[acp] methyl ester. Reaction R09543.
2) Malonyl-[acp] methyl ester => 3-Ketoglutaryl-[acp] methyl ester. Malonyl-[acp] methyl ester + Malonyl-[acyl-carrier protein] <=> 3-Ketoglutaryl-[acp] methyl ester + CO2 + Acyl-carrier protein (R10115, EC 2.3.1.179, 2.3.1.41). Catalysed by 3-oxoacyl-[acyl-carrier-protein] synthase I: fabB (G6548_12805); 3-oxoacyl-[acyl-carrier-protein] synthase II: fabF (G6548_08130).
3) 3-Ketoglutaryl-[acp] methyl ester => 3-Hydroxyglutaryl-[acp] methyl ester. 3-Ketoglutaryl-[acp] methyl ester + NADPH + H+ <=> 3-Hydroxyglutaryl-[acp] methyl ester + NADP+ (R10116, EC 1.1.1.100). Catalysed by 3-oxoacyl-[acyl-carrier protein] reductase: fabG (G6548_08115), G6548_11055, G6548_15375, G6548_16230.
4) 3-Hydroxyglutaryl-[acp] methyl ester => Enoylglutaryl-[acp] methyl ester. 3-Hydroxyglutaryl-[acp] methyl ester <=> Enoylglutaryl-[acp] methyl ester + H2O (R10117, EC 4.2.1.59). Catalysed by 3-hydroxyacyl-[acyl-carrier-protein] dehydratase: fabZ (G6548_09360).
5) Enoylglutaryl-[acp] methyl ester => Glutaryl-[acp] methyl ester. Enoylglutaryl-[acp] methyl ester + NADPH + H+ <=> Glutaryl-[acp] methyl ester + NADP+ (R10118, EC 1.3.1.10). Catalysed by enoyl-[acyl-carrier protein] reductase I: fabI (G6548_10775), G6548_12810.
6) Glutaryl-[acp] methyl ester => 3-Ketopimeloyl-[acp] methyl ester. Glutaryl-[acp] methyl ester + Malonyl-[acyl-carrier protein] <=> 3-Ketopimeloyl-[acp] methyl ester + CO2 + Acyl-carrier protein (R10119, EC 2.3.1.179, 2.3.1.41). Catalysed by 3-oxoacyl-[acyl-carrier-protein] synthase I: fabB; 3-oxoacyl-[acyl-carrier-protein] synthase II: fabF.
7) 3-Ketopimeloyl-[acp] methyl ester => 3-Hydroxypimeloyl-[acp] methyl ester. 3-Ketopimeloyl-[acp] methyl ester + NADPH + H+ <=> 3-Hydroxypimeloyl-[acp] methyl ester + NADP+ (R10120, EC 1.1.1.100). Catalysed by 3-oxoacyl-[acyl-carrier protein] reductase: fabG, G6548_11055, G6548_15375, G6548_16230.
8) 3-Hydroxypimeloyl-[acp] methyl ester => Enoylpimeloyl-[acp] methyl ester. 3-Hydroxypimeloyl-[acp] methyl ester <=> Enoylpimeloyl-[acp] methyl ester + H2O (R10121, EC 4.2.1.59). Catalysed by 3-hydroxyacyl-[acyl-carrier-protein] dehydratase: fabZ.
9) Enoylpimeloyl-[acp] methyl ester => Pimeloyl-[acyl-carrier protein] methyl ester. Enoylpimeloyl-[acp] methyl ester + NADPH + H+ <=> Pimeloyl-[acyl-carrier protein] methyl ester + NADP+ (R10122, EC 1.3.1.10). Catalysed by enoyl-[acyl-carrier protein] reductase I: fabI, G6548_12810.
10) Pimeloyl-[acyl-carrier protein] methyl ester => Pimeloyl-[acyl-carrier protein]. Reaction R09725.

Further reactions
  Dethiobiotin => Biotin. Dethiobiotin + Sulfur donor + 2 S-Adenosyl-L-methionine + 2 e- + 2 H+ <=> Biotin + 2 L-Methionine + 2 5'-Deoxyadenosine (R01078, EC 2.8.1.6). Catalysed by biotin synthase: bioB (G6548_08655).
  Biotin => Biotinyl-5'-AMP. ATP + Biotin <=> Diphosphate + Biotinyl-5'-AMP (R01074, EC 6.3.4.15). Catalysed by BirA family transcriptional regulator, biotin operon repressor / biotin---[acetyl-CoA-carboxylase] ligase: G6548_00685, G6548_11095.
  Biotinyl-5'-AMP => Holo-[carboxylase]. Biotinyl-5'-AMP + Apo-[carboxylase] <=> AMP + Holo-[carboxylase] (R05145, EC 6.3.4.15). Catalysed by BirA family transcriptional regulator, biotin operon repressor / biotin---[acetyl-CoA-carboxylase] ligase: G6548_00685, G6548_11095.
